MapMan bin: Multi-process regulation > UPR (Unfolded Protein Response) signalling > S1P/S2P-bZIP17/28 pathway
Species: Chenopodium quinoa
Database: MapMan bin assignment (MapMan store resource 546)
Identifier: 27.11.2
Parent bin: Multi-process regulation > UPR (Unfolded Protein Response) signalling
Child terms with annotated genes: Multi-process regulation > UPR (Unfolded Protein Response) signalling > S1P/S2P-bZIP17/28 pathway > transcription factor protease (S1P) (2); Multi-process regulation > UPR (Unfolded Protein Response) signalling > S1P/S2P-bZIP17/28 pathway > transcription factor protease (S2P) (2); Multi-process regulation > UPR (Unfolded Protein Response) signalling > S1P/S2P-bZIP17/28 pathway > transcription factor (bZIP17/28) (2); Multi-process regulation > UPR (Unfolded Protein Response) signalling > S1P/S2P-bZIP17/28 pathway > regulatory co-chaperone (BAG7) (2)

Multi-process regulation > UPR (Unfolded Protein Response) signalling > S1P/S2P-bZIP17/28 pathway > transcription factor protease (S1P) (2):
aur62010981-ra aur62021490-ra

Multi-process regulation > UPR (Unfolded Protein Response) signalling > S1P/S2P-bZIP17/28 pathway > transcription factor protease (S2P) (2):
- aur62032339-ra
- aur62028614-ra

Multi-process regulation > UPR (Unfolded Protein Response) signalling > S1P/S2P-bZIP17/28 pathway > transcription factor (bZIP17/28) (2):
aur62018385-ra aur62030278-ra

Multi-process regulation > UPR (Unfolded Protein Response) signalling > S1P/S2P-bZIP17/28 pathway > regulatory co-chaperone (BAG7) (2):
aur62002195-ra, aur62015515-ra
